A KEGG organism pathway
Organism: Aspergillus flavus (Eukaryotes > Fungi > Ascomycetes > Eurotiomycetes)
Projected from a reference pathway through KEGG orthologs, so not all of it need apply to this organism.

Genes:
* AFLA_001433: hypothetical protein [K09490; EC 5.6.1.10]
* AFLA_004711: hypothetical protein [K16196; EC 2.7.11.1]
* AFLA_002722: hypothetical protein [K08341]
* AFLA_012055: hypothetical protein [K04079]
* AFLA_000415: hypothetical protein [K23010; EC 3.4.24.-]
* AFLA_005809: hypothetical protein [K08675; EC 3.4.21.53]
* AFLA_002496: hypothetical protein [K03237]
* AFLA_004230: hypothetical protein [K03238]
* AFLA_007166: hypothetical protein [K03242]
* AFLA_005589: hypothetical protein [K03239]
* AFLA_002650: hypothetical protein [K03754]
* AFLA_001508: hypothetical protein [K03241]
* AFLA_009643: hypothetical protein [K03680]
* AFLA_001325: hypothetical protein [K03240]
* AFLA_004348: hypothetical protein [K06269; EC 3.1.3.16]
* AFLA_004863: hypothetical protein [K06269; EC 3.1.3.16]
* AFLA_008040: hypothetical protein [K04043]
* AFLA_008163: hypothetical protein [K04077; EC 5.6.1.7]
* AFLA_008011: hypothetical protein [K07203; EC 2.7.11.1]
* AFLA_005697: hypothetical protein [K07204]
* AFLA_002636: hypothetical protein [K08266]
* AFLA_006073: hypothetical protein [K11137]
* AFLA_008190: hypothetical protein [K20403]
* AFLA_004239: hypothetical protein [K07232; EC 4.3.2.7]

Name of this pathway: Integrated stress response (ISR) signaling pathway - Aspergillus flavus
KEGG pathway afv04156
Class: Cellular Processes > Cell growth and death
